Regulon: PEQU_28197 targets (part 1 of 2)
Species: Phalaenopsis equestris
Database: PlantRegMap

Genes with the motif in their promoter (3908):
PEQU_25894, PEQU_17062, PEQU_06227, PEQU_02641, PEQU_21139, PEQU_31329, PEQU_03173, PEQU_11863, PEQU_09592, PEQU_03164, PEQU_36240, PEQU_40684, PEQU_11167, PEQU_32334, PEQU_37873, PEQU_18784, PEQU_04805, PEQU_16585, PEQU_12656, PEQU_09544, PEQU_42137, PEQU_13668, PEQU_20885, PEQU_18130, PEQU_40855,
PEQU_41671, PEQU_19270, PEQU_24337, PEQU_14082, PEQU_14656, PEQU_13021, PEQU_19811, PEQU_19523, PEQU_39873, PEQU_07486, PEQU_07165, PEQU_37393, PEQU_24567, PEQU_37973, PEQU_33853, PEQU_32856, PEQU_23654, PEQU_02901, PEQU_27737, PEQU_20434, PEQU_31184, PEQU_11359, PEQU_06454, PEQU_22823, PEQU_20059,
PEQU_41556, PEQU_03082, PEQU_03790, PEQU_07571, PEQU_23658, PEQU_22976, PEQU_41130, PEQU_08756, PEQU_02644, PEQU_14007, PEQU_32579, PEQU_10805, PEQU_10544, PEQU_07782, PEQU_08746, PEQU_26079, PEQU_13800, PEQU_31427, PEQU_00836, PEQU_00873, PEQU_13540, PEQU_11764, PEQU_12518, PEQU_19595, PEQU_19959,
PEQU_31589, PEQU_23441, PEQU_34109, PEQU_07464, PEQU_16256, PEQU_04262, PEQU_29087, PEQU_21301, PEQU_08194, PEQU_13367, PEQU_09753, PEQU_13709, PEQU_08845, PEQU_14937, PEQU_18664, PEQU_08474, PEQU_16402, PEQU_05550, PEQU_35082, PEQU_09933, PEQU_30756, PEQU_18128, PEQU_18503, PEQU_41524, PEQU_16118,
PEQU_04795, PEQU_26140, PEQU_03684, PEQU_04546, PEQU_38846, PEQU_01837, PEQU_34937, PEQU_26424, PEQU_05155, PEQU_21170, PEQU_41919, PEQU_02265, PEQU_14134, PEQU_20923, PEQU_27105, PEQU_09360, PEQU_06769, PEQU_17034, PEQU_20173, PEQU_03964, PEQU_08690, PEQU_08006, PEQU_03186, PEQU_05804, PEQU_17385,
PEQU_27157, PEQU_40190, PEQU_00690, PEQU_17170, PEQU_02262, PEQU_32721, PEQU_10751, PEQU_11388, PEQU_19942, PEQU_24160, PEQU_04550, PEQU_32252, PEQU_19489, PEQU_16784, PEQU_12351, PEQU_01737, PEQU_25115, PEQU_15371, PEQU_07272, PEQU_33553, PEQU_29954, PEQU_00188, PEQU_37709, PEQU_24841, PEQU_30317,
PEQU_27944, PEQU_04933, PEQU_33378, PEQU_06290, PEQU_15208, PEQU_00559, PEQU_12465, PEQU_41589, PEQU_10710, PEQU_29969, PEQU_20577, PEQU_36324, PEQU_25346, PEQU_27912, PEQU_09420, PEQU_07566, PEQU_21662, PEQU_03501, PEQU_22698, PEQU_25172, PEQU_42013, PEQU_15143, PEQU_26588, PEQU_16838, PEQU_17755,
PEQU_18971, PEQU_38842, PEQU_17798, PEQU_13057, PEQU_12164, PEQU_19724, PEQU_28304, PEQU_03400, PEQU_16180, PEQU_04136, PEQU_12488, PEQU_18559, PEQU_14738, PEQU_18843, PEQU_09902, PEQU_17718, PEQU_01610, PEQU_30015, PEQU_00454, PEQU_02139, PEQU_19356, PEQU_14425, PEQU_15711, PEQU_35794, PEQU_16945,
PEQU_06120, PEQU_13947, PEQU_07879, PEQU_26940, PEQU_09168, PEQU_38095, PEQU_27033, PEQU_36020, PEQU_18857, PEQU_11281, PEQU_19915, PEQU_11126, PEQU_03500, PEQU_10212, PEQU_40622, PEQU_03939, PEQU_29256, PEQU_09600, PEQU_39464, PEQU_34342, PEQU_41580, PEQU_31680, PEQU_05607, PEQU_38187, PEQU_10602,
PEQU_05161, PEQU_29686, PEQU_04687, PEQU_26772, PEQU_40051, PEQU_27695, PEQU_25575, PEQU_03214, PEQU_16177, PEQU_01838, PEQU_30090, PEQU_00988, PEQU_04025, PEQU_12602, PEQU_23296, PEQU_17972, PEQU_21156, PEQU_35640, PEQU_05591, PEQU_03386, PEQU_02749, PEQU_13883, PEQU_01663, PEQU_37494, PEQU_27322,
PEQU_04531, PEQU_33924, PEQU_12132, PEQU_15624, PEQU_13857, PEQU_09021, PEQU_21280, PEQU_14884, PEQU_00628, PEQU_05953, PEQU_12951, PEQU_30305, PEQU_12570, PEQU_16240, PEQU_28649, PEQU_41291, PEQU_03559, PEQU_00753, PEQU_12158, PEQU_38666, PEQU_19440, PEQU_16942, PEQU_40520, PEQU_03083, PEQU_33832,
PEQU_02927, PEQU_39017, PEQU_07137, PEQU_13935, PEQU_34668, PEQU_10875, PEQU_06104, PEQU_09044, PEQU_13311, PEQU_08670, PEQU_16870, PEQU_37780, PEQU_08101, PEQU_40040, PEQU_41158, PEQU_17015, PEQU_15332, PEQU_00892, PEQU_21019, PEQU_11440, PEQU_03141, PEQU_29742, PEQU_19049, PEQU_22769, PEQU_26899,
PEQU_20412, PEQU_02442, PEQU_08450, PEQU_10040, PEQU_07810, PEQU_23821, PEQU_14615, PEQU_20566, PEQU_00791, PEQU_09026, PEQU_04396, PEQU_40184, PEQU_31706, PEQU_24646, PEQU_01656, PEQU_39349, PEQU_14462, PEQU_11861, PEQU_22891, PEQU_21438, PEQU_25864, PEQU_08126, PEQU_04099, PEQU_16260, PEQU_11153,
PEQU_21496, PEQU_34017, PEQU_01638, PEQU_17581, PEQU_11302, PEQU_07858, PEQU_15027, PEQU_33870, PEQU_34377, PEQU_17597, PEQU_33452, PEQU_20115, PEQU_06310, PEQU_35932, PEQU_05295, PEQU_28345, PEQU_02033, PEQU_40835, PEQU_33894, PEQU_04489, PEQU_14428, PEQU_36675, PEQU_15566, PEQU_41189, PEQU_02345,
PEQU_30546, PEQU_01254, PEQU_07919, PEQU_27443, PEQU_39611, PEQU_00587, PEQU_12096, PEQU_37657, PEQU_15528, PEQU_09622, PEQU_30345, PEQU_07179, PEQU_36609, PEQU_17517, PEQU_30672, PEQU_15451, PEQU_06081, PEQU_40071, PEQU_26180, PEQU_09644, PEQU_03762, PEQU_15727, PEQU_36567, PEQU_01528, PEQU_12154,
PEQU_08970, PEQU_09746, PEQU_13881, PEQU_04913, PEQU_11690, PEQU_10983, PEQU_15422, PEQU_39232, PEQU_22440, PEQU_30197, PEQU_12266, PEQU_28938, PEQU_18289, PEQU_00767, PEQU_29642, PEQU_41110, PEQU_40627, PEQU_00578, PEQU_36840, PEQU_12786, PEQU_24742, PEQU_24199, PEQU_21160, PEQU_31549, PEQU_03402,
PEQU_37437, PEQU_11611, PEQU_06478, PEQU_31185, PEQU_07904, PEQU_41878, PEQU_06116, PEQU_38509, PEQU_17091, PEQU_39122, PEQU_22968, PEQU_23412, PEQU_07886, PEQU_23750, PEQU_12622, PEQU_13689, PEQU_17428, PEQU_14967, PEQU_06755, PEQU_00724, PEQU_18443, PEQU_08419, PEQU_27923, PEQU_10136, PEQU_02459,
PEQU_30819, PEQU_41587, PEQU_31977, PEQU_39531, PEQU_02619, PEQU_14669, PEQU_24108, PEQU_30405, PEQU_07791, PEQU_00062, PEQU_10053, PEQU_09566, PEQU_28333, PEQU_10110, PEQU_19076, PEQU_06158, PEQU_07453, PEQU_00846, PEQU_15342, PEQU_22001, PEQU_41377, PEQU_04947, PEQU_14986, PEQU_06580, PEQU_02997,
PEQU_35410, PEQU_09805, PEQU_25851, PEQU_09156, PEQU_28215, PEQU_28976, PEQU_09896, PEQU_08324, PEQU_06277, PEQU_02452, PEQU_13023, PEQU_41945, PEQU_12338, PEQU_16492, PEQU_17571, PEQU_13315, PEQU_14578, PEQU_41941, PEQU_12624, PEQU_41593, PEQU_39582, PEQU_05493, PEQU_26605, PEQU_41823, PEQU_24605,
PEQU_31134, PEQU_03719, PEQU_32067, PEQU_21311, PEQU_17394, PEQU_07459, PEQU_16930, PEQU_05486, PEQU_01418, PEQU_38579, PEQU_16407, PEQU_15297, PEQU_07835, PEQU_21866, PEQU_22415, PEQU_38072, PEQU_35820, PEQU_28485, PEQU_22861, PEQU_12223, PEQU_01553, PEQU_37600, PEQU_07939, PEQU_31963, PEQU_29285,
PEQU_11741, PEQU_36601, PEQU_34412, PEQU_14753, PEQU_19872, PEQU_13390, PEQU_25945, PEQU_01780, PEQU_16682, PEQU_11703, PEQU_05279, PEQU_02502, PEQU_05194, PEQU_25848, PEQU_15938, PEQU_01462, PEQU_35150, PEQU_23817, PEQU_08775, PEQU_17591, PEQU_16350, PEQU_17587, PEQU_30894, PEQU_24299, PEQU_09571,
PEQU_25928, PEQU_28539, PEQU_04547, PEQU_24033, PEQU_39660, PEQU_23728, PEQU_11422, PEQU_25816, PEQU_13549, PEQU_18122, PEQU_30702, PEQU_10574, PEQU_28657, PEQU_07729, PEQU_19494, PEQU_13044, PEQU_18292, PEQU_25679, PEQU_14548, PEQU_35491, PEQU_00273, PEQU_17546, PEQU_04515, PEQU_28798, PEQU_20149,
PEQU_35899, PEQU_41198, PEQU_02754, PEQU_10252, PEQU_36046, PEQU_12841, PEQU_31941, PEQU_09359, PEQU_20894, PEQU_16537, PEQU_09818, PEQU_02989, PEQU_34576, PEQU_29152, PEQU_19399, PEQU_14616, PEQU_38405, PEQU_39280, PEQU_01941, PEQU_00661, PEQU_10346, PEQU_08984, PEQU_04744, PEQU_03784, PEQU_37673,
PEQU_18671, PEQU_39112, PEQU_39211, PEQU_03190, PEQU_18765, PEQU_10816, PEQU_11716, PEQU_19677, PEQU_34935, PEQU_24076, PEQU_13133, PEQU_23611, PEQU_25315, PEQU_10122, PEQU_38009, PEQU_17115, PEQU_12462, PEQU_11968, PEQU_27191, PEQU_38284, PEQU_00208, PEQU_15006, PEQU_21845, PEQU_09926, PEQU_01959,
PEQU_30474, PEQU_18744, PEQU_14404, PEQU_06426, PEQU_32106, PEQU_39324, PEQU_06014, PEQU_01253, PEQU_25450, PEQU_02349, PEQU_01680, PEQU_31425, PEQU_06679, PEQU_00301, PEQU_15959, PEQU_41369, PEQU_12864, PEQU_36820, PEQU_38720, PEQU_36684, PEQU_24796, PEQU_13690, PEQU_19867, PEQU_04219, PEQU_39078,
PEQU_41995, PEQU_07941, PEQU_05681, PEQU_41764, PEQU_14636, PEQU_29228, PEQU_10128, PEQU_07020, PEQU_39225, PEQU_20928, PEQU_21408, PEQU_09564, PEQU_05361, PEQU_04679, PEQU_11373, PEQU_07734, PEQU_03354, PEQU_07943, PEQU_23071, PEQU_24848, PEQU_01469, PEQU_08125, PEQU_39062, PEQU_07277, PEQU_08417,
PEQU_36433, PEQU_01208, PEQU_06188, PEQU_37139, PEQU_05658, PEQU_22097, PEQU_09629, PEQU_39516, PEQU_10248, PEQU_08121, PEQU_13849, PEQU_17448, PEQU_02519, PEQU_19548, PEQU_29025, PEQU_30304, PEQU_33123, PEQU_39397, PEQU_25883, PEQU_32064, PEQU_30565, PEQU_14063, PEQU_30892, PEQU_10589, PEQU_40182,
PEQU_16181, PEQU_14330, PEQU_33672, PEQU_00023, PEQU_09508, PEQU_39641, PEQU_09729, PEQU_35775, PEQU_19447, PEQU_14264, PEQU_03106, PEQU_19450, PEQU_41568, PEQU_32954, PEQU_15534, PEQU_19824, PEQU_03314, PEQU_07554, PEQU_32988, PEQU_02229, PEQU_02426, PEQU_34118, PEQU_37521, PEQU_16232, PEQU_36285,
PEQU_13944, PEQU_24791, PEQU_10414, PEQU_08152, PEQU_41160, PEQU_39456, PEQU_23718, PEQU_27730, PEQU_32993, PEQU_06941, PEQU_16685, PEQU_41439, PEQU_08491, PEQU_03310, PEQU_27925, PEQU_34232, PEQU_05443, PEQU_21106, PEQU_05499, PEQU_03495, PEQU_33329, PEQU_31590, PEQU_20660, PEQU_04644, PEQU_18111,
PEQU_11768, PEQU_00637, PEQU_12288, PEQU_35162, PEQU_39441, PEQU_08182, PEQU_15448, PEQU_39905, PEQU_07460, PEQU_20275, PEQU_05614, PEQU_14054, PEQU_14493, PEQU_14566, PEQU_05852, PEQU_13508, PEQU_02815, PEQU_03818, PEQU_37168, PEQU_37627, PEQU_04160, PEQU_27687, PEQU_14159, PEQU_27051, PEQU_11903,
PEQU_04590, PEQU_02261, PEQU_11250, PEQU_20401, PEQU_25854, PEQU_06067, PEQU_09100, PEQU_09627, PEQU_07048, PEQU_39137, PEQU_26295, PEQU_08300, PEQU_28053, PEQU_09325, PEQU_12160, PEQU_27515, PEQU_02880, PEQU_16874, PEQU_04272, PEQU_13873, PEQU_30269, PEQU_00851, PEQU_40242, PEQU_07525, PEQU_05073,
PEQU_39344, PEQU_08754, PEQU_27747, PEQU_19998, PEQU_39162, PEQU_07332, PEQU_11254, PEQU_24940, PEQU_21185, PEQU_38396, PEQU_20427, PEQU_38047, PEQU_33888, PEQU_07802, PEQU_22585, PEQU_36804, PEQU_07424, PEQU_01293, PEQU_30341, PEQU_25341, PEQU_08715, PEQU_07451, PEQU_19755, PEQU_29531, PEQU_35311,
PEQU_08655, PEQU_11889, PEQU_09822, PEQU_41067, PEQU_04063, PEQU_35903, PEQU_06419, PEQU_09882, PEQU_35935, PEQU_13017, PEQU_08083, PEQU_30219, PEQU_20646, PEQU_39721, PEQU_02420, PEQU_18389, PEQU_14595, PEQU_30094, PEQU_06246, PEQU_19960, PEQU_34998, PEQU_19312, PEQU_32081, PEQU_18189, PEQU_09214,
PEQU_20127, PEQU_15379, PEQU_31107, PEQU_08832, PEQU_35379, PEQU_09404, PEQU_07781, PEQU_33674, PEQU_08172, PEQU_19017, PEQU_08093, PEQU_14569, PEQU_41803, PEQU_07862, PEQU_22683, PEQU_06976, PEQU_00233, PEQU_14200, PEQU_33122, PEQU_36873, PEQU_37208, PEQU_30856, PEQU_00212, PEQU_42256, PEQU_28760,
PEQU_09520, PEQU_34089, PEQU_10070, PEQU_22677, PEQU_20281, PEQU_05754, PEQU_09626, PEQU_21107, PEQU_00548, PEQU_35930, PEQU_33447, PEQU_15919, PEQU_34101, PEQU_15157, PEQU_12037, PEQU_24728, PEQU_11336, PEQU_20909, PEQU_01710, PEQU_32673, PEQU_10401, PEQU_17980, PEQU_01935, PEQU_05384, PEQU_02596,
PEQU_14534, PEQU_40609, PEQU_07689, PEQU_18343, PEQU_25623, PEQU_05398, PEQU_28636, PEQU_33626, PEQU_23353, PEQU_05552, PEQU_08512, PEQU_01080, PEQU_00343, PEQU_26720, PEQU_19785, PEQU_11736, PEQU_20515, PEQU_14202, PEQU_34648, PEQU_41763, PEQU_19962, PEQU_04621, PEQU_08707, PEQU_16793, PEQU_32105,
PEQU_36803, PEQU_08578, PEQU_15440, PEQU_39530, PEQU_16977, PEQU_11340, PEQU_08024, PEQU_27084, PEQU_14500, PEQU_29469, PEQU_26304, PEQU_06678, PEQU_10615, PEQU_14111, PEQU_35543, PEQU_05272, PEQU_22281, PEQU_06802, PEQU_07968, PEQU_10590, PEQU_04510, PEQU_30582, PEQU_03980, PEQU_07263, PEQU_24063,
PEQU_09027, PEQU_26264, PEQU_23394, PEQU_08039, PEQU_13566, PEQU_34730, PEQU_16701, PEQU_15890, PEQU_00908, PEQU_07098, PEQU_37292, PEQU_12332, PEQU_20796, PEQU_07471, PEQU_24035, PEQU_32976, PEQU_16817, PEQU_21940, PEQU_23149, PEQU_07701, PEQU_22884, PEQU_24310, PEQU_41929, PEQU_06276, PEQU_36710,
PEQU_13612, PEQU_40925, PEQU_22553, PEQU_03602, PEQU_02985, PEQU_00289, PEQU_10904, PEQU_08383, PEQU_14164, PEQU_25685, PEQU_03644, PEQU_21249, PEQU_02987, PEQU_07454, PEQU_24148, PEQU_32586, PEQU_09621, PEQU_11896, PEQU_18390, PEQU_38702, PEQU_37824, PEQU_28205, PEQU_12040, PEQU_38132, PEQU_38058,
PEQU_07703, PEQU_13314, PEQU_01240, PEQU_07970, PEQU_40463, PEQU_16863, PEQU_18060, PEQU_14328, PEQU_06716, PEQU_14348, PEQU_33573, PEQU_27175, PEQU_06531, PEQU_38946, PEQU_01724, PEQU_16543, PEQU_18125, PEQU_19990, PEQU_36878, PEQU_04252, PEQU_04870, PEQU_08297, PEQU_14958, PEQU_39132, PEQU_10987,
PEQU_01591, PEQU_24631, PEQU_14064, PEQU_33233, PEQU_32744, PEQU_06538, PEQU_36754, PEQU_24839, PEQU_35678, PEQU_36160, PEQU_04691, PEQU_08092, PEQU_04014, PEQU_23294, PEQU_06010, PEQU_03759, PEQU_34583, PEQU_15635, PEQU_38594, PEQU_27738, PEQU_21198, PEQU_10632, PEQU_11291, PEQU_24264, PEQU_33179,
PEQU_31564, PEQU_06303, PEQU_13850, PEQU_18105, PEQU_35000, PEQU_14734, PEQU_27317, PEQU_16672, PEQU_41343, PEQU_00477, PEQU_11692, PEQU_03184, PEQU_11136, PEQU_12486, PEQU_16694, PEQU_07663, PEQU_20125, PEQU_24874, PEQU_06801, PEQU_29814, PEQU_33098, PEQU_36471, PEQU_34349, PEQU_12993, PEQU_42208,
PEQU_14601, PEQU_39586, PEQU_41831, PEQU_13592, PEQU_11564, PEQU_19587, PEQU_02224, PEQU_34607, PEQU_33913, PEQU_20618, PEQU_35484, PEQU_37777, PEQU_07446, PEQU_14238, PEQU_22425, PEQU_07116, PEQU_16337, PEQU_27613, PEQU_08280, PEQU_34081, PEQU_05885, PEQU_08535, PEQU_38704, PEQU_26154, PEQU_11064,
PEQU_13530, PEQU_14817, PEQU_10699, PEQU_23167, PEQU_29621, PEQU_33923, PEQU_41702, PEQU_16239, PEQU_19352, PEQU_34472, PEQU_16855, PEQU_14747, PEQU_32707, PEQU_21416, PEQU_14156, PEQU_23495, PEQU_06109, PEQU_17003, PEQU_13090, PEQU_03601, PEQU_08958, PEQU_30879, PEQU_38217, PEQU_20039, PEQU_10154,
PEQU_15074, PEQU_15987, PEQU_35701, PEQU_36236, PEQU_12969, PEQU_35964, PEQU_14386, PEQU_25033, PEQU_14875, PEQU_09502, PEQU_19262, PEQU_20807, PEQU_17360, PEQU_26813, PEQU_06493, PEQU_04164, PEQU_09619, PEQU_37753, PEQU_01270, PEQU_19142, PEQU_13012, PEQU_28681, PEQU_34213, PEQU_28166, PEQU_40890,
PEQU_24994, PEQU_12717, PEQU_01393, PEQU_33858, PEQU_22916, PEQU_09279, PEQU_10745, PEQU_39828, PEQU_29436, PEQU_03777, PEQU_28654, PEQU_08762, PEQU_15988, PEQU_21370, PEQU_29628, PEQU_19349, PEQU_25583, PEQU_28687, PEQU_03297, PEQU_39900, PEQU_00063, PEQU_13254, PEQU_17965, PEQU_13868, PEQU_08890,
PEQU_23644, PEQU_38573, PEQU_32939, PEQU_29061, PEQU_18564, PEQU_18198, PEQU_21161, PEQU_39400, PEQU_10643, PEQU_17514, PEQU_30416, PEQU_12563, PEQU_28896, PEQU_17735, PEQU_40831, PEQU_30432, PEQU_28124, PEQU_11113, PEQU_20268, PEQU_13649, PEQU_05425, PEQU_17634, PEQU_19833, PEQU_06910, PEQU_40707,
PEQU_09660, PEQU_06032, PEQU_24231, PEQU_39823, PEQU_13124, PEQU_13675, PEQU_16338, PEQU_24174, PEQU_21154, PEQU_01338, PEQU_02021, PEQU_04876, PEQU_41132, PEQU_06263, PEQU_29949, PEQU_22607, PEQU_01043, PEQU_29398, PEQU_37021, PEQU_07971, PEQU_15384, PEQU_06330, PEQU_18973, PEQU_22070, PEQU_14936,
PEQU_05429, PEQU_15687, PEQU_14885, PEQU_04477, PEQU_32060, PEQU_39143, PEQU_41801, PEQU_38299, PEQU_12308, PEQU_16953, PEQU_11599, PEQU_20201, PEQU_07889, PEQU_16583, PEQU_19520, PEQU_28903, PEQU_38993, PEQU_37685, PEQU_27900, PEQU_24587, PEQU_14480, PEQU_03529, PEQU_21860, PEQU_03025, PEQU_34003,
PEQU_30967, PEQU_25034, PEQU_12962, PEQU_22733, PEQU_22822, PEQU_12911, PEQU_24191, PEQU_23952, PEQU_17247, PEQU_14229, PEQU_17478, PEQU_05870, PEQU_41737, PEQU_11445, PEQU_25810, PEQU_29715, PEQU_23816, PEQU_10543, PEQU_31782, PEQU_29471, PEQU_40118, PEQU_25752, PEQU_19750, PEQU_14375, PEQU_07596,
PEQU_24044, PEQU_25828, PEQU_38672, PEQU_12953, PEQU_00504, PEQU_06347, PEQU_38195, PEQU_26357, PEQU_38067, PEQU_20191, PEQU_19212, PEQU_30017, PEQU_15737, PEQU_29667, PEQU_18774, PEQU_27110, PEQU_36428, PEQU_42265, PEQU_25509, PEQU_15283, PEQU_38481, PEQU_02601, PEQU_42146, PEQU_21265, PEQU_26000,
PEQU_13088, PEQU_02302, PEQU_25102, PEQU_07978, PEQU_16931, PEQU_05447, PEQU_15316, PEQU_05602, PEQU_02450, PEQU_02865, PEQU_08532, PEQU_15398, PEQU_01212, PEQU_22626, PEQU_01235, PEQU_32104, PEQU_01625, PEQU_21548, PEQU_03951, PEQU_20348, PEQU_11723, PEQU_36059, PEQU_08223, PEQU_09963, PEQU_14812,
PEQU_31987, PEQU_33449, PEQU_22697, PEQU_17146, PEQU_26432, PEQU_06571, PEQU_16659, PEQU_11738, PEQU_05285, PEQU_15431, PEQU_10162, PEQU_23802, PEQU_08305, PEQU_09749, PEQU_11164, PEQU_39541, PEQU_01873, PEQU_39572, PEQU_31463, PEQU_20468, PEQU_05611, PEQU_11733, PEQU_18900, PEQU_36912, PEQU_25769,
PEQU_06271, PEQU_35677, PEQU_24807, PEQU_31970, PEQU_04507, PEQU_04370, PEQU_04286, PEQU_38611, PEQU_34804, PEQU_13770, PEQU_04439, PEQU_05678, PEQU_28834, PEQU_11198, PEQU_28057, PEQU_07396, PEQU_01626, PEQU_05844, PEQU_11095, PEQU_09745, PEQU_01993, PEQU_22088, PEQU_25911, PEQU_38894, PEQU_30871,
PEQU_38918, PEQU_32626, PEQU_33444, PEQU_31382, PEQU_08628, PEQU_18413, PEQU_40216, PEQU_18640, PEQU_12472, PEQU_16854, PEQU_00200, PEQU_32173, PEQU_02419, PEQU_04554, PEQU_17447, PEQU_04589, PEQU_06921, PEQU_06169, PEQU_00618, PEQU_01058, PEQU_10250, PEQU_04406, PEQU_22547, PEQU_27974, PEQU_11469,
PEQU_05323, PEQU_13847, PEQU_34008, PEQU_17893, PEQU_24099, PEQU_10762, PEQU_30616, PEQU_23279, PEQU_32140, PEQU_25759, PEQU_35913, PEQU_22426, PEQU_38713, PEQU_07220, PEQU_05802, PEQU_33556, PEQU_41339, PEQU_32003, PEQU_32685, PEQU_07695, PEQU_18706, PEQU_40832, PEQU_05947, PEQU_34770, PEQU_25664,
PEQU_05585, PEQU_35924, PEQU_03012, PEQU_04553, PEQU_07109, PEQU_14793, PEQU_04137, PEQU_28931, PEQU_21169, PEQU_16805, PEQU_36315, PEQU_10760, PEQU_28911, PEQU_07655, PEQU_21815, PEQU_15362, PEQU_11036, PEQU_07091, PEQU_34644, PEQU_07932, PEQU_40494, PEQU_16723, PEQU_41050, PEQU_36269, PEQU_41004,
PEQU_33262, PEQU_16203, PEQU_06457, PEQU_11953, PEQU_17780, PEQU_24194, PEQU_14433, PEQU_37623, PEQU_15551, PEQU_13457, PEQU_01603, PEQU_38826, PEQU_10423, PEQU_35289, PEQU_00884, PEQU_08965, PEQU_22171, PEQU_08130, PEQU_15169, PEQU_04204, PEQU_04591, PEQU_25939, PEQU_14347, PEQU_39843, PEQU_01448,
PEQU_25461, PEQU_10092, PEQU_18131, PEQU_10439, PEQU_26657, PEQU_09803, PEQU_23657, PEQU_23696, PEQU_00462, PEQU_17901, PEQU_08600, PEQU_28218, PEQU_27720, PEQU_02998, PEQU_27266, PEQU_02330, PEQU_03249, PEQU_21342, PEQU_39096, PEQU_31684, PEQU_08587, PEQU_11767, PEQU_12007, PEQU_39105, PEQU_39291,
PEQU_04342, PEQU_41385, PEQU_12391, PEQU_05222, PEQU_00588, PEQU_05896, PEQU_41138, PEQU_40993, PEQU_15746, PEQU_08304, PEQU_11920, PEQU_10147, PEQU_41594, PEQU_18601, PEQU_29887, PEQU_04776, PEQU_16850, PEQU_18649, PEQU_13028, PEQU_18925, PEQU_20423, PEQU_10500, PEQU_30877, PEQU_14916, PEQU_23970,
PEQU_09321, PEQU_36464, PEQU_19763, PEQU_02030, PEQU_10157, PEQU_22699, PEQU_14153, PEQU_02841, PEQU_20452, PEQU_31464, PEQU_08767, PEQU_11997, PEQU_04306, PEQU_27101, PEQU_41302, PEQU_14677, PEQU_02565, PEQU_07628, PEQU_05891, PEQU_07622, PEQU_40685, PEQU_23484, PEQU_10818, PEQU_15732, PEQU_10573,
PEQU_00875, PEQU_24152, PEQU_19982, PEQU_10630, PEQU_34337, PEQU_40333, PEQU_18220, PEQU_28703, PEQU_00203, PEQU_37915, PEQU_05928, PEQU_07731, PEQU_00754, PEQU_11244, PEQU_29156, PEQU_33251, PEQU_38370, PEQU_26312, PEQU_38566, PEQU_20107, PEQU_37181, PEQU_04997, PEQU_40052, PEQU_31685, PEQU_01467,
PEQU_07376, PEQU_22381, PEQU_03235, PEQU_16016, PEQU_19557, PEQU_13823, PEQU_40954, PEQU_35166, PEQU_02988, PEQU_20536, PEQU_25688, PEQU_19272, PEQU_36183, PEQU_24937, PEQU_05790, PEQU_22543, PEQU_37126, PEQU_15760, PEQU_08680, PEQU_14712, PEQU_29761, PEQU_05586, PEQU_18059, PEQU_18546, PEQU_34042,
PEQU_40710, PEQU_15446, PEQU_21910, PEQU_00741, PEQU_30196, PEQU_21872, PEQU_23174, PEQU_36517, PEQU_38273, PEQU_39034, PEQU_01121, PEQU_37178, PEQU_21903, PEQU_40809, PEQU_31644, PEQU_10183, PEQU_35994, PEQU_06124, PEQU_21547, PEQU_24733, PEQU_10888, PEQU_35149, PEQU_42017, PEQU_35043, PEQU_15735,
PEQU_20007, PEQU_39146, PEQU_14316, PEQU_39784, PEQU_14249, PEQU_21885, PEQU_20776, PEQU_30149, PEQU_38801, PEQU_25689, PEQU_14960, PEQU_07736, PEQU_04683, PEQU_02560, PEQU_38453, PEQU_32100, PEQU_36041, PEQU_26956, PEQU_09637, PEQU_11550, PEQU_20724, PEQU_28668, PEQU_14167, PEQU_28315, PEQU_41523,
PEQU_06847, PEQU_41091, PEQU_20921, PEQU_23667, PEQU_14337, PEQU_04339, PEQU_12390, PEQU_25051, PEQU_23170, PEQU_40344, PEQU_24990, PEQU_22423, PEQU_33017, PEQU_09598, PEQU_13967, PEQU_39264, PEQU_25468, PEQU_12582, PEQU_03298, PEQU_06291, PEQU_19836, PEQU_16811, PEQU_11191, PEQU_21050, PEQU_30043,
PEQU_31707, PEQU_17257, PEQU_03640, PEQU_34938, PEQU_21477, PEQU_00154, PEQU_05699, PEQU_04178, PEQU_13091, PEQU_22612, PEQU_12813, PEQU_25415, PEQU_34177, PEQU_09077, PEQU_37723, PEQU_15714, PEQU_28733, PEQU_00105, PEQU_28725, PEQU_28105, PEQU_00760, PEQU_32514, PEQU_06865, PEQU_02796, PEQU_28213,
PEQU_01676, PEQU_30030, PEQU_35960, PEQU_16054, PEQU_09165, PEQU_24057, PEQU_40004, PEQU_31085, PEQU_01660, PEQU_18223, PEQU_34596, PEQU_13939, PEQU_39521, PEQU_14968, PEQU_00167, PEQU_36312, PEQU_38974, PEQU_12153, PEQU_04633, PEQU_33807, PEQU_03662, PEQU_28414, PEQU_36862, PEQU_12275, PEQU_14746,
PEQU_34569, PEQU_11551, PEQU_39483, PEQU_03615, PEQU_15337, PEQU_00302, PEQU_16333, PEQU_01197, PEQU_13329, PEQU_05019, PEQU_13902, PEQU_06611, PEQU_06880, PEQU_00935, PEQU_01985, PEQU_09680, PEQU_21386, PEQU_01379, PEQU_32108, PEQU_26984, PEQU_40827, PEQU_19249, PEQU_14188, PEQU_07028, PEQU_34095,
PEQU_12573, PEQU_36617, PEQU_00807, PEQU_24980, PEQU_07976, PEQU_14935, PEQU_08212, PEQU_38340, PEQU_30263, PEQU_22588, PEQU_40852, PEQU_10753, PEQU_06868, PEQU_10821, PEQU_27700, PEQU_21713, PEQU_09666, PEQU_28089, PEQU_01540, PEQU_31653, PEQU_07757, PEQU_27343, PEQU_06342, PEQU_20880, PEQU_15829,
PEQU_05432, PEQU_00068, PEQU_07787, PEQU_38116, PEQU_06991, PEQU_22826, PEQU_22372, PEQU_08724, PEQU_17651, PEQU_20502, PEQU_07317, PEQU_05587, PEQU_39777, PEQU_38018, PEQU_37471, PEQU_22702, PEQU_19689, PEQU_01210, PEQU_10063, PEQU_12207, PEQU_13141, PEQU_19488, PEQU_41956, PEQU_13644, PEQU_07717,
PEQU_05836, PEQU_18819, PEQU_35277, PEQU_07798, PEQU_04179, PEQU_06369, PEQU_23015, PEQU_17013, PEQU_37805, PEQU_08753, PEQU_22554, PEQU_07440, PEQU_02820, PEQU_10511, PEQU_13009, PEQU_08413, PEQU_09806, PEQU_31791, PEQU_21822, PEQU_06799, PEQU_40994, PEQU_19151, PEQU_08332, PEQU_30010, PEQU_12388,
PEQU_07134, PEQU_15047, PEQU_20551, PEQU_05558, PEQU_15491, PEQU_10531, PEQU_23549, PEQU_08677, PEQU_07771, PEQU_37790, PEQU_03606, PEQU_09973, PEQU_35199, PEQU_04576, PEQU_11899, PEQU_03513, PEQU_38285, PEQU_37715, PEQU_07920, PEQU_15417, PEQU_12161, PEQU_37265, PEQU_06576, PEQU_28467, PEQU_28407,
PEQU_05006, PEQU_26423, PEQU_25447, PEQU_16037, PEQU_21719, PEQU_07923, PEQU_11893, PEQU_33694, PEQU_22474, PEQU_15496, PEQU_02221, PEQU_23050, PEQU_39460, PEQU_22865, PEQU_35123, PEQU_13297, PEQU_41430, PEQU_24069, PEQU_07988, PEQU_12055, PEQU_02135, PEQU_01087, PEQU_38282, PEQU_20844, PEQU_01445,
PEQU_03534, PEQU_30089, PEQU_11635, PEQU_04724, PEQU_16578, PEQU_03142, PEQU_20734, PEQU_19348, PEQU_00556, PEQU_08586, PEQU_05814, PEQU_04202, PEQU_10614, PEQU_05660, PEQU_19292, PEQU_07697, PEQU_11039, PEQU_13310, PEQU_14455, PEQU_10020, PEQU_11108, PEQU_09215, PEQU_15634, PEQU_37246, PEQU_15875,
PEQU_14814, PEQU_18655, PEQU_03228, PEQU_28341, PEQU_32077, PEQU_16722, PEQU_15514, PEQU_17638, PEQU_16982, PEQU_06456, PEQU_39814, PEQU_07587, PEQU_19999, PEQU_11798, PEQU_34215, PEQU_04484, PEQU_32630, PEQU_30039, PEQU_07110, PEQU_04500, PEQU_00218, PEQU_29966, PEQU_38953, PEQU_21178, PEQU_40296,
PEQU_09295, PEQU_04840, PEQU_02354, PEQU_27980, PEQU_30906, PEQU_40811, PEQU_16860, PEQU_04713, PEQU_12230, PEQU_41873, PEQU_27372, PEQU_41105, PEQU_14412, PEQU_40859, PEQU_15757, PEQU_33909, PEQU_04518, PEQU_03661, PEQU_24746, PEQU_16619, PEQU_05357, PEQU_30596, PEQU_13325, PEQU_15561, PEQU_18022,
PEQU_17402, PEQU_07324, PEQU_37359, PEQU_40931, PEQU_06468, PEQU_14723, PEQU_08856, PEQU_15377, PEQU_00789, PEQU_01297, PEQU_42212, PEQU_30614, PEQU_25234, PEQU_33162, PEQU_17929, PEQU_40793, PEQU_15335, PEQU_16167, PEQU_26619, PEQU_28061, PEQU_30134, PEQU_00262, PEQU_07064, PEQU_10109, PEQU_33376,
PEQU_05274, PEQU_01583, PEQU_05796, PEQU_15123, PEQU_35993, PEQU_26999, PEQU_33574, PEQU_18501, PEQU_08604, PEQU_25880, PEQU_30727, PEQU_16539, PEQU_31106, PEQU_02771, PEQU_03708, PEQU_13860, PEQU_21236, PEQU_17210, PEQU_37507, PEQU_29607, PEQU_26171, PEQU_22590, PEQU_40462, PEQU_01071, PEQU_37102
